L-phenylalanine degradation in Candidozyma duobushaemuli

Class: Amino-acid degradation. Proteins placed by automatic annotation (unreviewed entries).

Sub-pathway: acetoacetate and fumarate from L-phenylalanine
Step 3 of 6: 4-hydroxyphenylpyruvate dioxygenase (EC 1.13.11.27). Genes: CXQ87_004253 (A0A2V1ADF1)
  3-(4-hydroxyphenyl)pyruvate + O2 = homogentisate + CO2 [RHEA:16189]
